UMP biosynthesis via salvage pathway in Eudyptes chrysocome

Class: Pyrimidine metabolism. Proteins placed by automatic annotation (unreviewed entries).

Sub-pathway: UMP from uridine
Step 1 of 1: uridine/cytidine kinase (EC 2.7.1.48). Genes: UCK1 (FQV12_0011155, A0A8J4KUD1), Uckl1_1 (FQV12_0001068, A0A8J4NPM3), Uckl1_0 (FQV12_0010781, A0A8J4NRS0)
  uridine + ATP = UMP + ADP + H(+) [RHEA:16825]
  cytidine + ATP = CMP + ADP + H(+) [RHEA:24674]
Step 1 of 1: uridine/cytidine kinase (EC 2.7.1.48). Genes: Uck2 (FQV12_0008577, A0A8J4KEW8)
  cytidine + ATP = CMP + ADP + H(+) [RHEA:24674]
  uridine + ATP = UMP + ADP + H(+) [RHEA:16825]

Sub-pathway: uracil from uridine (phosphorylase route)
Step 1 of 1: uridine phosphorylase (EC 2.4.2.3); pyrimidine-nucleoside phosphorylase (EC 2.4.2.2). Genes: UPP2 (FQV12_0004361, A0A8J4KQP4), Upp1 (FQV12_0013486, A0A8J4NPI8)
  uridine + phosphate = alpha-D-ribose 1-phosphate + uracil [RHEA:24388]
